Phytohormone action > jasmonic acid > biosynthesis > acyl-CoA thioesterase (ACH)
Gossypium hirsutum, MapMan bin assignment (PLAZA 5.0)

Identifier: 11.7.1.9
Parent bin: Phytohormone action > jasmonic acid > biosynthesis

Genes assigned to this bin (2):
- Gohir.A11G088400
- Gohir.D11G092700
